Dioxin degradation - Streptomyces cinnabarinus
KEGG pathway scir00621
Organism: Streptomyces cinnabarinus (Prokaryotes > Bacteria > Actinomycetota > Streptomyces)
Projected from a reference pathway through KEGG orthologs, so not all of it need apply to this organism.
Class: Metabolism > Xenobiotics biodegradation and metabolism

[Reactions]
* 2-Hydroxy-2,4-pentadienoate => 4-Hydroxy-2-oxopentanoate. 2-Hydroxy-2,4-pentadienoate + H2O <=> 4-Hydroxy-2-oxopentanoate (R02601, EC 4.2.1.80). Catalysed by 2-keto-4-pentenoate hydratase: STRCI_007105.
* 4-Hydroxy-2-oxopentanoate => Pyruvate + Acetaldehyde. Acetaldehyde + Pyruvate <=> 4-Hydroxy-2-oxopentanoate (R00750, EC 4.1.3.39). Catalysed by 4-hydroxy 2-oxovalerate aldolase: dmpG (STRCI_007107).
* Acetaldehyde => Acetyl-CoA. Acetaldehyde + CoA + NAD+ <=> Acetyl-CoA + NADH + H+ (R00228, EC 1.2.1.10). Catalysed by acetaldehyde dehydrogenase: STRCI_007106.
